Organism: Homo sapiens

Predicted complexes listed under this subunit:
- ARPC2, ARPC3, ARPC5, [this subunit], ACTR2, EPS8, CTTN, TBC1D19, ARPC1A, LRR1, EFHD1 [Compleat, NetworkBlast]

Subunit: RPL17